# Taurine and hypotaurine metabolism - Nonomuraea gerenzanensis
KEGG pathway ngn00430
Organism: Nonomuraea gerenzanensis (Prokaryotes > Bacteria > Actinomycetota > Nonomuraea)
Genes are placed on KEGG's reference pathway by orthology. The organism may not use every step.
Only part of this genome's gene assignments is listed here.
Class: Metabolism > Metabolism of other amino acids

Phosphate acetyltransferase-acetate kinase pathway, acetyl-CoA => acetate (module M00579, complete in this genome):
Step 1: Acetyl-CoA <=> Acetyl phosphate. Acetyl-CoA + Orthophosphate <=> CoA + Acetyl phosphate (R00230, EC 2.3.1.8). Catalysed by phosphate acetyltransferase: pta (LCN96_31640).
Step 2: Acetyl phosphate <=> Acetate. ATP + Acetate <=> ADP + Acetyl phosphate (R00315, EC 2.7.2.1). Catalysed by acetate kinase: LCN96_21270, LCN96_31645.

Further reactions:
* L-Glutamate => 2-Oxoglutarate. L-Glutamate + NAD+ + H2O <=> 2-Oxoglutarate + Ammonia + NADH + H+ (R00243, EC 1.4.1.2). Catalysed by glutamate dehydrogenase: LCN96_07005.
* Taurine => 5-L-Glutamyl-taurine. (5-L-Glutamyl)-peptide + Taurine <=> Peptide + 5-L-Glutamyl-taurine (R01687, EC 2.3.2.2). Catalysed by gamma-glutamyltranspeptidase / glutathione hydrolase: LCN96_07370, LCN96_11645, LCN96_41995.
* L-Alanine <=> Pyruvate. L-Alanine + NAD+ + H2O <=> Pyruvate + Ammonia + NADH + H+ (R00396, EC 1.4.1.1). Catalysed by alanine dehydrogenase: ald (LCN96_07305), ald (LCN96_16295).

Modules complete in this genome:
* Phosphate acetyltransferase-acetate kinase pathway, acetyl-CoA => acetate (M00579)
